Organism: Luteibacter yeojuensis. Proteins placed by automatic annotation (unreviewed entries).

Sub-pathway: L-glutamate from L-proline
Step 2 of 2: L-glutamate gamma-semialdehyde dehydrogenase (EC 1.2.1.88); proline dehydrogenase (EC 1.5.5.2). Genes: VI08_12905 (A0A0F3KL41), putA (HBF32_18450, A0A7X5QY14)
  L-glutamate 5-semialdehyde + NAD(+) + H2O = L-glutamate + NADH + 2 H(+) [RHEA:30235]
  L-proline + a quinone = (S)-1-pyrroline-5-carboxylate + a quinol + H(+) [RHEA:23784]

Pathway: L-proline degradation into L-glutamate (amino-acid degradation) in Luteibacter yeojuensis.
